Organism: Sutterella megalosphaeroides. Proteins placed by automatic annotation (unreviewed entries).

Sub-pathway: malonyl-CoA from acetyl-CoA
Step 1 of 1: biotin carboxylase (EC 6.3.4.14). Genes: fabG_1 (SUTMEG_04320, A0A2Z6I7V6)
  N(6)-biotinyl-L-lysyl-[protein] + hydrogencarbonate + ATP = N(6)-carboxybiotinyl-L-lysyl-[protein] + ADP + phosphate + H(+) [RHEA:13501]
Step 1 of 1: acetyl-CoA carboxytransferase (EC 2.1.3.15). Genes: accA (SUTMEG_10940, A0A2Z6I9M1), accD (SUTMEG_17920, A0A2Z6IBH7)
  N(6)-carboxybiotinyl-L-lysyl-[protein] + acetyl-CoA = N(6)-biotinyl-L-lysyl-[protein] + malonyl-CoA [RHEA:54728]

Pathway: malonyl-CoA biosynthesis (lipid metabolism) in Sutterella megalosphaeroides.
